# Chromatin organisation > histone chaperone activities > histone chaperone (NASP)

Organism: Aquilegia oxysepala
Source: MapMan bin assignment (PLAZA 5.0)

Genes assigned to this bin (1):
- Aqoxy5G01748

Identifier: 12.2.5
Parent bin: Chromatin organisation > histone chaperone activities
